(R)-pantothenate biosynthesis in Aeromonas cavernicola

Class: Cofactor biosynthesis. Proteins placed by automatic annotation (unreviewed entries).

Sub-pathway: (R)-pantoate from 3-methyl-2-oxobutanoate
Step 1 of 2: 3-methyl-2-oxobutanoate hydroxymethyltransferase (EC 2.1.2.11). Genes: panB (CUC53_04300, A0A2H9U7F8)
  (6R)-5,10-methylene-5,6,7,8-tetrahydrofolate + 3-methyl-2-oxobutanoate + H2O = 2-dehydropantoate + (6S)-5,6,7,8-tetrahydrofolate [RHEA:11824]
Step 2 of 2: 2-dehydropantoate 2-reductase (EC 1.1.1.169). Genes: CUC53_14220 (A0A2H9U279)
  (R)-pantoate + NADP(+) = 2-dehydropantoate + NADPH + H(+) [RHEA:16233]

Sub-pathway: (R)-pantothenate from (R)-pantoate and beta-alanine
Step 1 of 1: pantoate--beta-alanine ligase (AMP-forming) (EC 6.3.2.1). Genes: panC (CUC53_04295, A0A2H9U7K1)
  (R)-pantoate + beta-alanine + ATP = (R)-pantothenate + AMP + diphosphate + H(+) [RHEA:10912]
